Acetyl-CoA biosynthesis in Microbacterium saccharophilum

Class: Metabolic intermediate biosynthesis. Proteins placed by automatic annotation (unreviewed entries).

Sub-pathway: acetyl-CoA from acetate
Step 1 of 2: acetate kinase (EC 2.7.2.1). Genes: ackA (FVP74_09185, A0A5C8I1P2)
  acetate + ATP = acetyl phosphate + ADP [RHEA:11352]
Step 2 of 2: phosphate acetyltransferase (EC 2.3.1.8). Genes: FVP74_09180 (A0A5C8I1B0)
  acetyl-CoA + phosphate = acetyl phosphate + CoA [RHEA:19521]
